Organism: Pantoea rodasii. Proteins placed by automatic annotation (unreviewed entries).

Sub-pathway: acetyl-CoA from acetate
Step 1 of 2: acetate kinase (EC 2.7.2.1). Genes: ackA (PRCB_07660, A0A2M9WGB6)
  acetate + ATP = acetyl phosphate + ADP [RHEA:11352]
Step 2 of 2: phosphate acetyltransferase (EC 2.3.1.8). Genes: PRCB_07665 (A0A2M9WGE5)
  acetyl-CoA + phosphate = acetyl phosphate + CoA [RHEA:19521]

Pathway: acetyl-CoA biosynthesis (metabolic intermediate biosynthesis) in Pantoea rodasii.
